One subsystem of Aeromonas_bestiarum_S14_bc14__testmultiplegenomes_RAST_fbamodel_SEED_model (TheMEMOLab/SalmonMicrobialGenomeAtlas_SMGA), a genome-scale metabolic model of Aeromonas bestiarum: 21 reactions and 22 genes.
The model file names no subsystems; reactions are grouped by the subsystem or pathway that their identifiers have in BiGG, VMH, KEGG or MetaCyc, so a group may be only a fragment of its pathway.

1. phosphoenolpyruvate D arabinose 5 phosphate C 1 carboxyvinyltransferase phosphate hydrolysing 2 carboxy 2 oxoethyl forming, EC 2.5.1.55, 4.1.2.16
   H2O + Phosphoenolpyruvate + D-Arabinose5-phosphate -> Phosphate + 3-Deoxy-D-manno-octulosonate8-phosphate  (cytosol_0)
   Genes: Aeromonas_bestiarum_S14_bc14__testmultiplegenomes.RAST.CDS.3881

2. 3-Deoxy-D-manno-octulosonate-8-phosphate 8-phosphohydrolase, EC 3.1.3.45
   H2O + 3-Deoxy-D-manno-octulosonate8-phosphate -> Phosphate + KDO  (cytosol_0)
   Genes: Aeromonas_bestiarum_S14_bc14__testmultiplegenomes.RAST.CDS.182

3. CTP:3-deoxy-D-manno-octulosonate cytidylyltransferase, EC 2.7.7.38
   CTP + KDO -> PPi + H+ + CMP-KDO  (cytosol_0)
   Genes: Aeromonas_bestiarum_S14_bc14__testmultiplegenomes.RAST.CDS.3498

4. CMP 3 deoxy D manno oct 2 ulosonate KDO lipid IVA 3 deoxy D manno oct 2 ulosonate transferase, EC 2.4.99.13
   CMP-KDO + KDO-lipid IV(A) <-> CMP + H+ + kdo2-lipid iva  (cytosol_0)
   Genes: Aeromonas_bestiarum_S14_bc14__testmultiplegenomes.RAST.CDS.669

5. Endotoxin Synthesis (lauroyl transferase), EC 2.3.1.-, 2.3.1.241
   kdo2-lipid iva + Dodecanoyl-ACP -> Lauroyl-KDO2-lipid IV(A) + ACP  (cytosol_0)
   Genes: Aeromonas_bestiarum_S14_bc14__testmultiplegenomes.RAST.CDS.2685 or Aeromonas_bestiarum_S14_bc14__testmultiplegenomes.RAST.CDS.2686 or Aeromonas_bestiarum_S14_bc14__testmultiplegenomes.RAST.CDS.4510

6. Endotoxin Synthesis (myristoyl transferase), EC 2.3.1.-
   Lauroyl-KDO2-lipid IV(A) + Myristoyl-ACP -> kdo2-lipid a + ACP  (cytosol_0)
   Genes: unknown gene

7. CMP 3 deoxy D manno oct 2 ulosonate lipid IVA 3 deoxy D manno oct 2 ulosonate transferase, EC 2.4.99.12
   CMP-KDO + Lipid IV(A) <-> CMP + H+ + KDO-lipid IV(A)  (cytosol_0)
   Genes: Aeromonas_bestiarum_S14_bc14__testmultiplegenomes.RAST.CDS.669

8. ATP KDO lipid IVA 3 deoxy alpha D manno oct 2 ulopyranose 4 phosphotransferase, EC 2.7.1.166
   ATP + KDO-lipid IV(A) -> ADP + H+ + 4-O-Phospho-alpha-Kdo-(2->6)-lipid IVA  (cytosol_0)
   Genes: Aeromonas_bestiarum_S14_bc14__testmultiplegenomes.RAST.CDS.616

9. D glycero beta D manno heptose 7 phosphate aldose ketose isomerase, EC 5.3.1.28
   Sedoheptulose7-phosphate <-> D-Glycero-D-manno-heptose7-phosphate  (cytosol_0)
   Genes: Aeromonas_bestiarum_S14_bc14__testmultiplegenomes.RAST.CDS.2228

10. ATP D glycero beta D manno heptose 7 phosphate 1 phosphotransferase, EC 2.7.1.167
   ATP + D-Glycero-D-manno-heptose7-phosphate -> ADP + H+ + D-Glycero-D-manno-heptose1-7-bisphosphate  (cytosol_0)
   Genes: Aeromonas_bestiarum_S14_bc14__testmultiplegenomes.RAST.CDS.4509 or Aeromonas_bestiarum_S14_bc14__testmultiplegenomes.RAST.CDS.4509

11. D glycero beta D manno heptose 1 7 bisphosphate 7 phosphohydrolase, EC 3.1.3.82
   H2O + D-Glycero-D-manno-heptose1-7-bisphosphate -> Phosphate + D-Glycero-D-manno-heptose1-phosphate  (cytosol_0)
   Genes: Aeromonas_bestiarum_S14_bc14__testmultiplegenomes.RAST.CDS.269

12. ATP D glycero beta D manno heptose 1 phosphate adenylyltransferase, EC 2.7.7.70
   ATP + D-Glycero-D-manno-heptose1-phosphate -> PPi + ADP-D-glycero-D-manno-heptose  (cytosol_0)
   Genes: Aeromonas_bestiarum_S14_bc14__testmultiplegenomes.RAST.CDS.4509 or Aeromonas_bestiarum_S14_bc14__testmultiplegenomes.RAST.CDS.4509

13. ADP-D-glycero-D-manno-heptose 6-epimerase, EC 5.1.3.20
   ADP-D-glycero-D-manno-heptose <-> ADP-L-glycero-D-manno-heptose  (cytosol_0)
   Genes: Aeromonas_bestiarum_S14_bc14__testmultiplegenomes.RAST.CDS.450

14. 3 Hydroxytetradecanoly acyl carrier protein UDP N acetyl glucosamine 3 O 3 hydroxytetradecanoyltransferase, EC 2.3.1.129
   UDP-N-acetylglucosamine + H+ + HMA -> UDP-3-O-(beta-hydroxymyristoyl)-N-acetylglucosamine + ACP  (cytosol_0)
   Genes: Aeromonas_bestiarum_S14_bc14__testmultiplegenomes.RAST.CDS.1771 or (Aeromonas_bestiarum_S14_bc14__testmultiplegenomes.RAST.CDS.2841 or Aeromonas_bestiarum_S14_bc14__testmultiplegenomes.RAST.CDS.4125 or Aeromonas_bestiarum_S14_bc14__testmultiplegenomes.RAST.CDS.4126)

15. UDP 3 O 3R 3 hydroxymyristoyl N acetylglucosamine amidohydrolase, EC 3.5.1.108
   H2O + UDP-3-O-(beta-hydroxymyristoyl)-N-acetylglucosamine <-> Acetate + UDP-3-O-(beta-hydroxymyristoyl)-D-glucosamine  (cytosol_0)
   Genes: Aeromonas_bestiarum_S14_bc14__testmultiplegenomes.RAST.CDS.89

16. 3R 3 hydroxymyristoyl acyl carrier protein UDP 3 O 3R 3 hydroxymyristoyl alpha D glucosamine N acetyltransferase, EC 2.3.1.191
   UDP-3-O-(beta-hydroxymyristoyl)-D-glucosamine + HMA -> UDP-2,3-bis(3-hydroxytetradecanoyl)glucosamine + ACP  (cytosol_0)
   Genes: Aeromonas_bestiarum_S14_bc14__testmultiplegenomes.RAST.CDS.1769

17. UDP 2 3 bis3 hydroxytetradecanoylglucosamine 2 3 bis 3 hydroxytetradecanoyl alpha D glucosaminyl 1 phosphate 2 3 bis3 hydroxytetradecanoyl glucosaminyltransferase, EC 2.4.1.182
   UDP-2,3-bis(3-hydroxytetradecanoyl)glucosamine + Lipid X <-> UDP + Lipid A disaccharide  (cytosol_0)
   Genes: Aeromonas_bestiarum_S14_bc14__testmultiplegenomes.RAST.CDS.1772

18. ATP 2 3 2 3 tetrakis3 hydroxytetradecanoyl D glucosaminyl beta D 1 6 glucosaminyl alpha phosphate 4 O phosphotransferase, EC 2.7.1.130
   ATP + Lipid A disaccharide -> ADP + H+ + Lipid IV(A)  (cytosol_0)
   Genes: Aeromonas_bestiarum_S14_bc14__testmultiplegenomes.RAST.CDS.3500

19. UDP 2 3 bis3R 3 hydroxymyristoyl alpha D glucosamine 2 3 bis3R 3 hydroxymyristoyl beta D glucosaminyl 1 phosphate phosphohydrolase, EC 3.6.1.54
   H2O + UDP-2,3-bis(3-hydroxytetradecanoyl)glucosamine -> 2 H+ + UMP + Lipid X  (cytosol_0)
   Genes: Aeromonas_bestiarum_S14_bc14__testmultiplegenomes.RAST.CDS.3429

20. GTP D glycero alpha D manno heptose 1 phosphate guanylyltransferase, EC 2.7.7.71
   GTP + 1-O-phosphonato-D-glycero-alpha-D-manno-heptopyranose <-> PPi + GDP-D-alpha-D-heptose  (cytosol_0)
   Genes: Aeromonas_bestiarum_S14_bc14__testmultiplegenomes.RAST.CDS.3628

21. D-glycero-alpha-D-manno-heptose 7-phosphate aldose-ketose-isomerase, EC 5.3.1.28
   Sedoheptulose7-phosphate <-> (5R)-5-[(1R)-1-hydroxy-2-(phosphonatooxy)ethyl]-alpha-D-lyxopyranose  (cytosol_0)
   Genes: Aeromonas_bestiarum_S14_bc14__testmultiplegenomes.RAST.CDS.2228

Subsystem: Lipopolysaccharide biosynthesis